Organism: Sphingobacterium deserti. Proteins placed by automatic annotation (unreviewed entries).

Sub-pathway: AMP from IMP
Step 1 of 2: adenylosuccinate synthase (EC 6.3.4.4). Genes: purA (DI53_3807, A0A0B8T500)
  IMP + L-aspartate + GTP = N(6)-(1,2-dicarboxyethyl)-AMP + GDP + phosphate + 2 H(+) [RHEA:15753]
Step 2 of 2: adenylosuccinate lyase (EC 4.3.2.2). Genes: DI53_2400 (A0A0B8T6P4)
  N(6)-(1,2-dicarboxyethyl)-AMP = fumarate + AMP [RHEA:16853]
  (2S)-2-[5-amino-1-(5-phospho-beta-D-ribosyl)imidazole-4-carboxamido]succinate = 5-amino-1-(5-phospho-beta-D-ribosyl)imidazole-4-carboxamide + fumarate [RHEA:23920]

Pathway: AMP biosynthesis via de novo pathway (purine metabolism) in Sphingobacterium deserti.
